# Folate transport and metabolism - Acidobacterium capsulatum
KEGG pathway aca04981
Organism: Acidobacterium capsulatum (Prokaryotes > Bacteria > Acidobacteriota > Acidobacterium)
Derived from the reference map by orthology, which does not show that the pathway is active here.
Class: Organismal Systems > Digestive system

## Genes
glyA (ACP_2846): glycine hydroxymethyltransferase [K00600; EC 2.1.2.1]
ACP_1392: homocysteine S-methyltransferase [K00547; EC 2.1.1.10]
metH (ACP_3337): methionine synthase [K00548; EC 2.1.1.13]
